Propanoate degradation in Zhongshania aliphaticivorans

Class: Organic acid metabolism. Proteins placed by automatic annotation (unreviewed entries).

Member: aconitate hydratase (EC 4.2.1.3); 2-methylisocitrate dehydratase (EC 4.2.1.99). Genes: acnB (IHBHHGIJ_01900, A0A5S9NHG0)
  citrate = D-threo-isocitrate [RHEA:10336]
  (2S,3R)-3-hydroxybutane-1,2,3-tricarboxylate = 2-methyl-cis-aconitate + H2O [RHEA:17941]
